Gut microbiome atlas model msp_0912: Primary bile acid biosynthesis
Organism: unclassified Clostridiales 5 (metagenomic species pangenome msp_0912)
6 reactions.
The model file names no subsystems; reactions are grouped by the subsystem or pathway that their identifiers have in BiGG, VMH, KEGG or MetaCyc, so a group may be only a fragment of its pathway.

reaction | equation | compartment | EC | gene rule | PMID
rxn02015: Taurocholate amidohydrolase | H2O + Taurocholate <=> Taurine + Cholate | cytosol | 3.5.1.24 | - | -
rxn02796: chenodeoxycholoyltaurine amidohydrolase | H2O + Taurochenodeoxycholate <=> Taurine + Chenodiol | cytosol | 3.5.1.24, 3.5.1.74 | - | -
rxn02794: Chenodeoxycholate:CoA ligase (AMP-forming) | ATP + CoA + H+ + Chenodiol => PPi + AMP + Chenodeoxycholoyl-CoA | cytosol | 6.2.1.7 | - | -
rxn02795: Glycochenodeoxycholate amidohydrolase | H2O + Glycochenodeoxycholate <=> Glycine + Chenodiol | cytosol | 3.5.1.24 | - | -
rxn04068: Glycocholate amidohydrolase | H2O + Glycocholate <=> Glycine + Cholate | cytosol | 3.5.1.24 | - | -
rxn02014: Cholate:CoA ligase (AMP-forming) | ATP + CoA + H+ + Cholate => PPi + AMP + Choloyl-CoA | cytosol | 6.2.1.7 | - | -